Organism: Brassica rapa
Source: MapMan bin assignment (PLAZA 5.0)

Genes assigned to this bin (1):
- BraA05t22980Z

MapMan bin: Secondary metabolism > terpenoids > carotenoid biosynthesis > carotenes > zeta-carotene desaturase (ZDS)
Identifier: 9.1.6.1.4
Parent bin: Secondary metabolism > terpenoids > carotenoid biosynthesis > carotenes
